KBase model GCF_000317635.1: Alternate Carbon Metabolism
Organism: Halothece sp. PCC 7418
4 reactions and 4 genes.
The model file names no subsystems; reactions are grouped by the subsystem or pathway that their identifiers have in BiGG, VMH, KEGG or MetaCyc, so a group may be only a fragment of its pathway.

reaction | equation | compartment | EC | gene rule | PMID
Glycolate oxidase | Glycolate + Ubiquinone-8 <=> Glyoxalate + Ubiquinol-8 | cytosol | - | PCC7418_RS18630 and PCC7418_RS18635 and PCC7418_RS10895 | -
Glycolate oxidase | Glycolate + Menaquinone 8 => Glyoxalate + Menaquinol 8 | cytosol | - | PCC7418_RS18630 and PCC7418_RS18635 and PCC7418_RS10895 | -
Glycolate oxidase | Glycolate + 2-Demethylmenaquinone 8 => Glyoxalate + 2-Demethylmenaquinol 8 | cytosol | - | PCC7418_RS18630 and PCC7418_RS18635 and PCC7418_RS10895 | -
Amylomaltase (maltohexaose) | Maltose + Maltohexaose <=> D-Glucose + Maltoheptaose | cytosol | 2.4.1.25 | PCC7418_RS02325 | -